Legionella pneumophila PATHC021
===============================

Carbohydrate-active enzymes of this genome, by CAZy family (locus or protein name [GenBank protein]).
Taxonomy ID: 446
Lineage: cellular organisms; Bacteria; Pseudomonadati; Pseudomonadota; Gammaproteobacteria; Legionellales; Legionellaceae; Legionella
Glycoside Hydrolases (GH) in 20 proteins; GlycosylTransferases (GT) in 22 proteins; Carbohydrate Esterases (CE) in 3 proteins; Auxiliary Activitys (AA) in 1 proteins; Carbohydrate-Binding Modules (CBM) in 6 proteins

GH3 (2): OXA88_04470 [WAI71293.1]; OXA88_05535 [WAI71497.1]
GH5 (1): OXA88_09000 [WAI69342.1]
GH13 (3): OXA88_07740 [WAI69115.1]; OXA88_07730 [WAI69113.1]; OXA88_12380 [WAI69983.1]
GH15 (1): OXA88_02135 (LegY) [WAI70851.1]
GH18 (2): OXA88_10760 [WAI69674.1]; OXA88_05145 [WAI71423.1]
GH23 (1): OXA88_03315 [WAI71069.1]
GH23+CBM50+CBM50 (1): OXA88_05175 [WAI71428.1]
GH23+CBM50+CBM50+CBM50 (1): OXA88_05845 [WAI71557.1]
GH33 (1): OXA88_14500 [WAI70385.1]
GH73 (1): OXA88_05710 [WAI71532.1]
GH102 (2): OXA88_12475 [WAI70002.1]; OXA88_09380 [WAI69414.1]
GH103 (2): OXA88_14390 [WAI70364.1]; OXA88_08770 (MltB) [WAI71914.1]
GHnc (2): OXA88_06430 [WAI71672.1]; OXA88_06915 [WAI71765.1]
GT2 (5): OXA88_12115 [WAI69931.1]; OXA88_03930 [WAI71188.1]; OXA88_06410 [WAI71668.1]; OXA88_04145 [WAI71230.1]; OXA88_03935 [WAI71189.1]
GT4 (2): OXA88_07540 [WAI69077.1]; OXA88_14280 [WAI70342.1]
GT9 (1): OXA88_13250 (fragment) [WAI70150.1]
GT19 (2): OXA88_14530 (LpxB) [WAI70391.1]; OXA88_06235 (LpxB) [WAI71633.1]
GT28 (1): OXA88_04080 [WAI71217.1]
GT30 (1): OXA88_11380 (WaaA) [WAI69791.1]
GT32 (1): OXA88_09305 (SetA) [WAI71919.1]
GT51 (2): OXA88_07700 (PbpC) [WAI69108.1]; OXA88_04670 [WAI71333.1]
GT88 (3): OXA88_06220 [WAI71630.1]; OXA88_06820 (Lgt3) [WAI71747.1]; OXA88_14080 (Lgt2) [WAI70303.1]
GT119 (2): OXA88_12840 (FtsW) [WAI70070.1]; OXA88_06250 (RodA) [WAI71636.1]
GT121 (1): OXA88_04150 [WAI71231.1]
GTnc (1): OXA88_03855 (PseG) [WAI71173.1]
CE4 (1): OXA88_07565 [WAI69082.1]
CE11 (1): OXA88_12805 (LpxC) [WAI70063.1]
CEnc (1): OXA88_11395 [WAI69794.1]
AA10+CBM73 (1): OXA88_01020 [WAI70648.1]
CBM50 (3): OXA88_13270 [WAI70154.1]; OXA88_12740 [WAI70050.1]; OXA88_05790 [WAI71546.1]